# Cyanoamino acid metabolism - Vibrio aquimaris
KEGG pathway vaq00460
Organism: Vibrio aquimaris (Prokaryotes > Bacteria > other Gammaproteobacteria > Vibrio)
Derived from the reference map by orthology, which does not show that the pathway is active here.
Only part of this genome's gene assignments is listed here.
Class: Metabolism > Metabolism of other amino acids

Reactions:
* L-Asparagine => L-Aspartate. L-Asparagine + H2O <=> L-Aspartate + Ammonia (R00485, EC 3.5.1.1). Catalysed by L-asparaginase: ansA (FIV01_09995); L-asparaginase / beta-aspartyl-peptidase: iaaA (FIV01_13400).
* 3-Cyano-L-alanine => gamma-Glutamyl-beta-cyanoalanine. 3-Cyano-L-alanine + L-Glutamate <=> gamma-Glutamyl-beta-cyanoalanine + H2O (R03970, EC 2.3.2.2). Catalysed by gamma-glutamyltranspeptidase / glutathione hydrolase: ggt (FIV01_14085).
* 3-Aminopropiononitrile => gamma-Glutamyl-beta-aminopropiononitrile. 3-Aminopropiononitrile + L-Glutamate <=> gamma-Glutamyl-beta-aminopropiononitrile + H2O (R03971, EC 2.3.2.2). Catalysed by gamma-glutamyltranspeptidase / glutathione hydrolase: ggt.
* Glycine <=> L-Serine. 5,10-Methylenetetrahydrofolate + Glycine + H2O <=> Tetrahydrofolate + L-Serine (R00945, EC 2.1.2.1). Catalysed by glycine hydroxymethyltransferase: glyA1 (FIV01_03525), glyA2 (FIV01_10225), glyA3 (FIV01_17170).
* Glycine => Hydrogen cyanide. Glycine + 2 Acceptor <=> Hydrogen cyanide + CO2 + 2 Reduced acceptor (R05704, EC 1.4.99.5). Catalysed by hydrogen cyanide synthase HcnC: hcnC (FIV01_19435).
